A KEGG organism pathway
Organism: Pseudothermotoga hypogea (Prokaryotes > Bacteria > Thermotogota > Pseudothermotoga)
The steps and any description are KEGG's general ones. This genome's genes are matched to them by orthology.
Only part of this genome's gene assignments is listed here.

Genes:
- AJ81_01625: homocysteine S-methyltransferase [K00548; EC 2.1.1.13]
- glyA (AJ81_10505): serine hydroxymethyltransferase [K00600; EC 2.1.2.1]

Name of this pathway: Folate transport and metabolism - Pseudothermotoga hypogea
KEGG pathway phy04981
Class: Organismal Systems > Digestive system
